Molybdopterin biosynthesis in Paenibacillus lutrae

Class: Cofactor biosynthesis. Proteins placed by automatic annotation (unreviewed entries).

Member: molybdopterin molybdotransferase (EC 2.10.1.1). Genes: EDM21_18255 (A0A7X3FKT2)
  adenylyl-molybdopterin + molybdate = Mo-molybdopterin + AMP + H(+) [RHEA:35047]
Member: GTP 3',8-cyclase (EC 4.1.99.22). Genes: moaA (EDM21_20200, A0A7X3K1C2)
  GTP + AH2 + S-adenosyl-L-methionine = (8S)-3',8-cyclo-7,8-dihydroguanosine 5'-triphosphate + 5'-deoxyadenosine + L-methionine + A + H(+) [RHEA:49576]
Member: cyclic pyranopterin monophosphate synthase (EC 4.6.1.17). Genes: moaC (EDM21_18245, A0A7X3FKI9)
  (8S)-3',8-cyclo-7,8-dihydroguanosine 5'-triphosphate = cyclic pyranopterin phosphate + diphosphate [RHEA:49580]
Other members. Genes: EDM21_18250 (A0A7X3FLD9)
